MapMan bin: Solute transport > primary active transport > P-type ATPase superfamily > P1 family > P1B-type heavy metal cation-transporting ATPase (HMA)
Species: Cucumis sativus
Database: MapMan bin assignment (MapMan store resource 536)
Identifier: 24.1.2.1.1
Parent bin: Solute transport > primary active transport > P-type ATPase superfamily > P1 family

Genes assigned to this bin (9):
csav3_2g016430 csav3_2g036100 csav3_6g052820 csav3_2g008620 csav3_4g012010 csav3_4g009440 csav3_4g036070 csav3_1g031800 csav3_5g002910
